Pathway: Aminoacyl-tRNA biosynthesis - Helicobacter mustelae
KEGG pathway hms00970
Organism: Helicobacter mustelae (Prokaryotes > Bacteria > Campylobacterota > Helicobacter)
Derived from the reference map by orthology, which does not show that the pathway is active here.
Class: Genetic Information Processing > Translation

Reactions:
  L-Tyrosine => L-Tyrosyl-tRNA(Tyr). ATP + L-Tyrosine + tRNA(Tyr) <=> AMP + Diphosphate + L-Tyrosyl-tRNA(Tyr) (R02918, EC 6.1.1.1). Catalysed by tyrosyl-tRNA synthetase: tyrS (HMU05940).
  L-Alanine => L-Alanyl-tRNA. ATP + L-Alanine + tRNA(Ala) <=> AMP + Diphosphate + L-Alanyl-tRNA (R03038, EC 6.1.1.7). Catalysed by alanyl-tRNA synthetase: alaS (HMU06370).
  L-Arginine => L-Arginyl-tRNA(Arg). ATP + L-Arginine + tRNA(Arg) <=> AMP + Diphosphate + L-Arginyl-tRNA(Arg) (R03646, EC 6.1.1.19). Catalysed by arginyl-tRNA synthetase: argS (HMU02280).
  L-Asparaginyl-tRNA(Asn) => L-Aspartyl-tRNA(Asn). L-Asparaginyl-tRNA(Asn) + L-Glutamate + Orthophosphate + ADP <=> L-Aspartyl-tRNA(Asn) + L-Glutamine + ATP + H2O (R04212, EC 6.3.5.6). Catalysed by aspartyl-tRNA(Asn)/glutamyl-tRNA(Gln) amidotransferase subunit A: gatA (HMU07520); aspartyl-tRNA(Asn)/glutamyl-tRNA(Gln) amidotransferase subunit B: gatB (HMU02900); aspartyl-tRNA(Asn)/glutamyl-tRNA(Gln) amidotransferase subunit C: gatC (HMU07270).
  L-Cysteine => L-Cysteinyl-tRNA(Cys). ATP + L-Cysteine + tRNA(Cys) <=> AMP + Diphosphate + L-Cysteinyl-tRNA(Cys) (R03650, EC 6.1.1.16). Catalysed by cysteinyl-tRNA synthetase: cysS (HMU11460).
  Glutaminyl-tRNA => L-Glutamyl-tRNA(Gln). Glutaminyl-tRNA + L-Glutamate + Orthophosphate + ADP <=> L-Glutamyl-tRNA(Gln) + L-Glutamine + ATP + H2O (R03905, EC 6.3.5.7). Catalysed by aspartyl-tRNA(Asn)/glutamyl-tRNA(Gln) amidotransferase subunit A: gatA; aspartyl-tRNA(Asn)/glutamyl-tRNA(Gln) amidotransferase subunit B: gatB; aspartyl-tRNA(Asn)/glutamyl-tRNA(Gln) amidotransferase subunit C: gatC.
  Glycine => Glycyl-tRNA(Gly). ATP + Glycine + tRNA(Gly) <=> AMP + Diphosphate + Glycyl-tRNA(Gly) (R03654, EC 6.1.1.14). Catalysed by glycyl-tRNA synthetase alpha chain: glyQ (HMU02710); glycyl-tRNA synthetase beta chain: glyS (HMU07620).
  L-Histidine => L-Histidyl-tRNA(His). ATP + L-Histidine + tRNA(His) <=> AMP + Diphosphate + L-Histidyl-tRNA(His) (R03655, EC 6.1.1.21). Catalysed by histidyl-tRNA synthetase: HMU09700, Putative ATP phosphoribosyltransferase (HMU02060).
  L-Isoleucine => L-Isoleucyl-tRNA(Ile). ATP + L-Isoleucine + tRNA(Ile) <=> AMP + Diphosphate + L-Isoleucyl-tRNA(Ile) (R03656, EC 6.1.1.5). Catalysed by isoleucyl-tRNA synthetase: ileS (HMU14430).
  L-Leucine => L-Leucyl-tRNA. ATP + L-Leucine + tRNA(Leu) <=> AMP + Diphosphate + L-Leucyl-tRNA (R03657, EC 6.1.1.4). Catalysed by leucyl-tRNA synthetase: leuS (HMU10050).
  L-Lysine => L-Lysyl-tRNA. ATP + L-Lysine + tRNA(Lys) <=> AMP + Diphosphate + L-Lysyl-tRNA (R03658, EC 6.1.1.6). Catalysed by lysyl-tRNA synthetase, class II: lysS (HMU11190).
  L-Methionine => L-Methionyl-tRNA. ATP + L-Methionine + tRNA(Met) <=> AMP + Diphosphate + L-Methionyl-tRNA (R03659, EC 6.1.1.10). Catalysed by methionyl-tRNA synthetase: metS (HMU14140).
  L-Methionyl-tRNA + 10-Formyltetrahydrofolate <=> Tetrahydrofolate + N-Formylmethionyl-tRNA (R03940, EC 2.1.2.9). Catalysed by methionyl-tRNA formyltransferase: fmt (HMU04260).
  L-Phenylalanine => L-Phenylalanyl-tRNA(Phe). ATP + L-Phenylalanine + tRNA(Phe) <=> AMP + Diphosphate + L-Phenylalanyl-tRNA(Phe) (R03660, EC 6.1.1.20). Catalysed by phenylalanyl-tRNA synthetase alpha chain: pheS (HMU00540); phenylalanyl-tRNA synthetase beta chain: pheT (HMU00550).
  L-Proline => L-Prolyl-tRNA(Pro). ATP + L-Proline + tRNA(Pro) <=> AMP + Diphosphate + L-Prolyl-tRNA(Pro) (R03661, EC 6.1.1.15). Catalysed by prolyl-tRNA synthetase: proS (HMU12630).
  L-Serine => L-Seryl-tRNA(Ser). ATP + L-Serine + tRNA(Ser) <=> AMP + Diphosphate + L-Seryl-tRNA(Ser) (R03662, EC 6.1.1.11). Catalysed by seryl-tRNA synthetase: serS (HMU02720).
  L-Threonine => L-Threonyl-tRNA(Thr). ATP + L-Threonine + tRNA(Thr) <=> AMP + Diphosphate + L-Threonyl-tRNA(Thr) (R03663, EC 6.1.1.3). Catalysed by threonyl-tRNA synthetase: thrS (HMU07840).
  L-Tryptophan => L-Tryptophanyl-tRNA(Trp). ATP + L-Tryptophan + tRNA(Trp) <=> AMP + Diphosphate + L-Tryptophanyl-tRNA(Trp) (R03664, EC 6.1.1.2). Catalysed by tryptophanyl-tRNA synthetase: trpS (HMU09600).
  L-Valine => L-Valyl-tRNA(Val). ATP + L-Valine + tRNA(Val) <=> AMP + Diphosphate + L-Valyl-tRNA(Val) (R03665, EC 6.1.1.9). Catalysed by valyl-tRNA synthetase: valS (HMU01940).
  L-Aspartate => L-Aspartyl-tRNA(Asp). tRNA(Asp) + L-Aspartate + ATP <=> L-Aspartyl-tRNA(Asp) + Diphosphate + AMP (R05577, EC 6.1.1.12). Catalysed by aspartyl-tRNA synthetase: aspS (HMU06230).
  L-Glutamate => L-Glutamyl-tRNA(Glu). tRNA(Glu) + L-Glutamate + ATP <=> L-Glutamyl-tRNA(Glu) + Diphosphate + AMP (R05578, EC 6.1.1.17). Catalysed by glutamyl-tRNA synthetase: gltX2 (HMU02100), gltX (HMU03610).
  L-Serine => L-Seryl-tRNA(Sec). ATP + L-Serine + tRNA(Sec) <=> AMP + Diphosphate + L-Seryl-tRNA(Sec) (R08218, EC 6.1.1.11). Catalysed by seryl-tRNA synthetase: serS.
  L-Seryl-tRNA(Sec) => L-Selenocysteinyl-tRNA(Sec). L-Seryl-tRNA(Sec) + Selenophosphoric acid <=> L-Selenocysteinyl-tRNA(Sec) + Orthophosphate (R08219, EC 2.9.1.1). Catalysed by L-seryl-tRNA(Ser) seleniumtransferase: selA (HMU08340).
